MapMan bin: RNA biosynthesis > RNA polymerase II-dependent transcription > transcription elongation > TFIIs transcription elongation factor
Species: Schrenkiella parvula
Database: MapMan bin assignment (PLAZA 5.0)
Identifier: 15.3.5.6
Parent bin: RNA biosynthesis > RNA polymerase II-dependent transcription > transcription elongation

Genes assigned to this bin (1):
- Sp4g20900
